# Lipid metabolism > fatty acid biosynthesis > citrate shuttle > mitochondrial dicarboxylate transporter

Organism: Erigeron canadensis
Source: MapMan bin assignment (PLAZA 5.0)

Genes assigned to this bin (3):
- ECA233G1993
- ECA238G2651
- ECA238G4477

Identifier: 5.1.1.1
Parent bin: Lipid metabolism > fatty acid biosynthesis > citrate shuttle
